Integrin signaling - Citrus sinensis (Valencia orange)
KEGG pathway cit04518
Organism: Citrus sinensis (Valencia orange) (Eukaryotes > Plants > Eudicots > Rue family)
Projected from a reference pathway through KEGG orthologs, so not all of it need apply to this organism.

Interactions and regulation (reference wiring, genes placed by orthology):
* Key: -> activation, -| inhibition, => induced expression, =| repressed expression, --- binding, -+- dissociation, ..> indirect effect, -/- lost interaction, ... state change.
* 102618062 [ILK] -| 102626568 [GSK3B] (phosphorylation)

Genes:
* 102618062: integrin-linked protein kinase 1-like [K06272; EC 2.7.11.1]
* 102606697: rac-like GTP-binding protein RHO1 [K04392]
* 102608421: rac-like GTP-binding protein ARAC8 isoform X1 [K04392]
* 102612652: rac-like GTP-binding protein 5 [K04392]
* 102618289: rac-like GTP-binding protein RAC2 [K04392]
* 102625805: rac-like GTP-binding protein ARAC7 [K04392]
* 102626063: rac-like GTP-binding protein RAC13 [K04392]
* 102630577: rac-like GTP-binding protein RAC1 [K04392]
* 102626568: shaggy-related protein kinase kappa [K03083; EC 2.7.11.26]
* 102618367: serine/threonine-protein kinase TOR isoform X1 [K07203; EC 2.7.11.1]
